Organism: Sorghum bicolor
Source: MapMan bin assignment (PLAZA 5.0)

Genes assigned to this bin (24):
- LOC110434634 (homeobox-leucine zipper protein HOX16-like)
- LOC8055099 (homeobox-leucine zipper protein HOX15)
- LOC8055382 (homeobox-leucine zipper protein HOX4)
- LOC8055644 (homeobox-leucine zipper protein HOX1)
- LOC8056196 (homeobox-leucine zipper protein HOX25)
- LOC8057638 (homeobox-leucine zipper protein HOX13)
- LOC8058227 (homeobox-leucine zipper protein HOX3)
- LOC8059811 (homeobox-leucine zipper protein HOX21)
- LOC8062073 (homeobox-leucine zipper protein HOX6)
- LOC8065137 (homeobox-leucine zipper protein HOX18)
- LOC8067537 (homeobox-leucine zipper protein HOX23)
- LOC8068427 (homeobox-leucine zipper protein HOX28)
- LOC8068920 (homeobox-leucine zipper protein HOX7)
- LOC8070710 (homeobox-leucine zipper protein HOX2)
- LOC8074637 (putative homeobox-leucine zipper protein HOX26)
- LOC8075156 (homeobox-leucine zipper protein HOX24)
- LOC8078955 (homeobox-leucine zipper protein HOX14)
- LOC8081019 (homeobox-leucine zipper protein HOX11)
- LOC8081882 (homeobox-leucine zipper protein HOX12)
- LOC8083263 (homeobox-leucine zipper protein HOX4)
- LOC8083335 (homeobox-leucine zipper protein HOX22)
- LOC8083360 (homeobox-leucine zipper protein HOX17)
- LOC8083514 (homeobox-leucine zipper protein HOX27)
- LOC8085250 (homeobox-leucine zipper protein HOX19)

MapMan bin: RNA biosynthesis > transcriptional regulation > Homeobox  transcription factor superfamily > transcription factor (HD-ZIP I/II)
Identifier: 15.5.3.1
Parent bin: RNA biosynthesis > transcriptional regulation > Homeobox  transcription factor superfamily
